A KEGG organism pathway
Organism: Paraglaciecola psychrophila (Prokaryotes > Bacteria > other Gammaproteobacteria > Paraglaciecola)
Genes are placed on KEGG's reference pathway by orthology. The organism may not use every step.

Genes
  C427_0489: outer membrane channel protein [K12340]
  C427_2892: hypothetical protein [K12340]
  C427_5484: general secretion pathway protein [K02453]
  C427_5485: general secretion pathway protein [K02452]

Compounds on the reference map, across all species
ATP

The pathway described above: Bacterial secretion system - Paraglaciecola psychrophila
KEGG pathway gps03070
Class: Environmental Information Processing > Membrane transport

Gram-negative bacteria secrete a wide range of proteins whose functions include biogenesis of organelles, such as pilli and flagella, nutrient acquisition, virulence, and efflux of drugs and other toxins. Six distinct secretion systems have been shown to mediate protein export through the inner and outer membranes of Gram-negative bacteria. These pathways are highly conserved throughout the Gram-negative bacterial species. In Gram-positive bacteria, secreted proteins are commonly translocated across the single membrane by the Sec pathway or the two-arginine (Tat) pathway.
